One subsystem of 2127028.3 (emmamglass/ProbioticsAndWomensHealth), a genome-scale metabolic model of Candidatus Ornithobacterium hominis: 4 reactions and 4 genes.
The model file names no subsystems; reactions are grouped by the subsystem or pathway that their identifiers have in BiGG, VMH, KEGG or MetaCyc, so a group may be only a fragment of its pathway.
Identifiers like ori:Q785_04235 are KEGG genes, often of other species, which seem to stand in for this genome's matching genes.

1. 3'-Phospho-5'-Adenylyl Sulfate 3'-Phosphohydrolase, EC 3.1.3.7
   H2O + 3-phosphoadenylylsulfate → Phosphate + APS  (cytosol)
   Genes: ori:Q785_04235 or orh:Ornrh_0245

2. Phosphoadenylyl-Sulfate Reductase (Thioredoxin), EC 1.8.4.8
   3-phosphoadenylylsulfate + trdrd ⇌ Adenosine 3-5-bisphosphate + H+ + Sulfite + trdox  (cytosol)
   Genes: orh:Ornrh_1642

3. thiosulfate:cyanide sulfurtranserase, EC 2.8.1.1
   HCN + H2S2O3 ⇌ Thiocyanate + H+ + Sulfite  (cytosol)
   Genes: palh:B1H58_06080

4. L-Homocysteine Hydrogen-Sulfide-Lyase (Deaminating; 2-Oxobutanoate-Forming), EC 4.4.1.2
   H2O + Homocysteine → NH3 + H+ + 2-Oxobutyrate + H2S  (cytosol)

Subsystem: Sulfur metabolism